Fatty acid biosynthesis in Arsenicicoccus cauae

Class: Lipid metabolism. Proteins placed by automatic annotation (unreviewed entries).

Member: beta-ketoacyl-[acyl-carrier-protein] synthase III (EC 2.3.1.180). Genes: fabH (GGG17_12465, A0A6I3IWP2), fabH (GGG17_11265, A0A6I3IZV1)
  malonyl-[ACP] + acetyl-CoA + H(+) = 3-oxobutanoyl-[ACP] + CO2 + CoA [RHEA:12080]
Member: beta-ketoacyl-[acyl-carrier-protein] synthase I (EC 2.3.1.41); beta-ketoacyl-[acyl-carrier-protein] synthase II (EC 2.3.1.179). Genes: fabF (GGG17_12455, A0A6I3IWB1)
  a fatty acyl-[ACP] + malonyl-[ACP] + H(+) = a 3-oxoacyl-[ACP] + holo-[ACP] + CO2 [RHEA:22836]
  (9Z)-hexadecenoyl-[ACP] + malonyl-[ACP] + H(+) = 3-oxo-(11Z)-octadecenoyl-[ACP] + holo-[ACP] + CO2 [RHEA:55040]
Other members. Genes: acpP (GGG17_12460, A0A6I3IS59)
